Nucleotide metabolism > purines > catabolism > 5'-nucleotidase
Helianthus annuus, MapMan bin assignment (PLAZA 5.0)

Identifier: 6.1.5.1
Parent bin: Nucleotide metabolism > purines > catabolism

Genes assigned to this bin (4):
- HanXRQChr02g0039761
- HanXRQChr04g0105681
- HanXRQChr04g0105691
- HanXRQChr05g0153601
